(7Z,10Z,13Z)-hexadecatrienoate biosynthesis

Organism: Lactuca sativa
Source: LettuceCyc enzyme list, placed on PMN pathways by enzyme name (computationally predicted pathway/genome database)

Steps:
1. a [glycerolipid]-palmitate + dioxygen + 2 reduced ferredoxin [iron-sulfur] cluster + 2 H+ => a [glycerolipid]-(7Z)-hexadecenoate + 2 H2O + 2 oxidized ferredoxin [iron-sulfur] cluster (EC 1.14.19.42; RXN-16048)
   enzyme: palmitoyl-lipid 7-desaturase, encoded by LSAT_1_V5_GN_2_26681, LSAT_1_V5_GN_5_37681, LSAT_1_V5_GN_5_37240, LSAT_1_V5_GN_5_131560, LSAT_1_V5_GN_4_90280, LSAT_1_V5_GN_5_131580, LSAT_1_V5_GN_5_131700, LSAT_1_V5_GN_5_37340, LSAT_1_V5_GN_1_33441, LSAT_1_V5_GN_1_34480, LSAT_1_V5_GN_1_34420, LSAT_1_V5_GN_1_33240, LSAT_1_V5_GN_1_123741
2. a [glycerolipid]-(7Z)-hexadecenoate + 2 reduced ferredoxin [iron-sulfur] cluster + dioxygen + 2 H+ => a [glycerolipid]-(7Z,10Z)-hexadecadienoate + 2 oxidized ferredoxin [iron-sulfur] cluster + 2 H2O (EC 1.14.19.23; RXN-16047)
   no enzyme is linked to this step in the database
3. a [glycerolipid]-(7Z,10Z)-hexadecadienoate + dioxygen + 2 reduced ferredoxin [iron-sulfur] cluster + 2 H+ => a [glycerolipid]-(7Z,10Z,13Z)-hexadecatrienoate + 2 H2O + 2 oxidized ferredoxin [iron-sulfur] cluster (EC 1.14.19.35; RXN-16049)
   enzyme: (7Z,10Z)-hexadecadienoyl-lipid 13-desaturase, encoded by LSAT_1_V5_GN_9_35380

Genes (14): LSAT_1_V5_GN_2_26681, LSAT_1_V5_GN_5_37681, LSAT_1_V5_GN_5_37240, LSAT_1_V5_GN_5_131560, LSAT_1_V5_GN_4_90280, LSAT_1_V5_GN_5_131580, LSAT_1_V5_GN_5_131700, LSAT_1_V5_GN_5_37340, LSAT_1_V5_GN_1_33441, LSAT_1_V5_GN_1_34480, LSAT_1_V5_GN_1_34420, LSAT_1_V5_GN_1_33240, LSAT_1_V5_GN_1_123741, LSAT_1_V5_GN_9_35380

Identifier: PWY-7590
Pathway class: Polyunsaturated Fatty Acid Biosynthesis
Evidence in the reference record: computational

Summary (from the reference record of this pathway):
Plants that accumulate (7Z,10Z,13Z)-hexadeca-7,10,13-trienoate are termed 16:3 plants and include Brassica napus (rape), Spinacia oleracea (spinach), and Arabidopsis thaliana. In these plants, (7Z,10Z,13Z)-hexadeca-7,10,13-trienoate is the second-most-abundant fatty acid after α-linolenate, and can comprise up to 30% of the total fatty acid [PMID 3741384]. This polyunsaturated fatty acid is confined to the sn-2 position of monogalactosyldiacylglycerol (MGDG) and is a functional component of thylakoid membranes. (7Z,10Z,13Z)-Hexadecatrienoate is produced from palmitate which is incorporated into the lipid in a three-step desaturation pathway. The three desaturation reactions are catalyzed sequentially by ADS3, FAD6 [PMID 15377388], and FAD7 [PMID 8226956] or FAD8 [PMID 12232435].
